A KEGG organism pathway
Organism: Streptomyces violaceoruber (Prokaryotes > Bacteria > Actinomycetota > Streptomyces)
Projected from a reference pathway through KEGG orthologs, so not all of it need apply to this organism.

[Reactions]
- UDP-glucose => UDP-3-ketoglucose. UDP-glucose + NAD+ <=> UDP-3-ketoglucose + NADH + H+ (R06594, EC 1.1.1.-). Catalysed by oxidoreductase: B1H20_29925.
- UDP-3-ketoglucose => UDP-kanosamine. UDP-3-ketoglucose + L-Glutamate <=> UDP-kanosamine + 2-Oxoglutarate (R06586, EC 2.6.1.-). Catalysed by 3-amino-5-hydroxybenzoate synthase: B1H20_29920.
- UDP-kanosamine <=> Kanosamine (R06587). Catalysed by AHBA synthesis associated protein: B1H20_29945.
- Kanosamine => Kanosamine 6-phosphate. ATP + Kanosamine <=> ADP + Kanosamine 6-phosphate (R06588, EC 2.7.1.179). Catalysed by kanosamine 6-kinase: B1H20_29915.
- Aminofructose 6-phosphate => Iminoerythrose 4-phosphate. Aminofructose 6-phosphate + D-Ribose 5-phosphate <=> Iminoerythrose 4-phosphate + Sedoheptulose 7-phosphate (R06590, EC 2.2.1.1). Catalysed by transketolase: B1H20_06515, B1H20_10185, B1H20_31755.
- AminoDHQ => 5-Amino-5-deoxy-3-dehydroshikimate. AminoDHQ <=> 5-Amino-5-deoxy-3-dehydroshikimate + H2O (R06593). Catalysed by 5-deoxy-5-amino-3-dehydroquinate dehydratase: B1H20_29940.
- 5-Amino-5-deoxy-3-dehydroshikimate => 3-Amino-5-hydroxybenzoate. 5-Amino-5-deoxy-3-dehydroshikimate <=> 3-Amino-5-hydroxybenzoate + H2O (R06595, EC 4.2.1.144). Catalysed by 3-amino-5-hydroxybenzoate synthase: B1H20_29920.

This pathway is Biosynthesis of ansamycins - Streptomyces violaceoruber.
KEGG pathway svu01051
Class: Metabolism > Metabolism of terpenoids and polyketides
